S-adenosyl-L-methionine biosynthesis in Apophysomyces ossiformis

Class: Amino-acid biosynthesis. Proteins placed by automatic annotation (unreviewed entries).

Sub-pathway: S-adenosyl-L-methionine from L-methionine
Step 1 of 1: methionine adenosyltransferase (EC 2.5.1.6). Genes: SAM2 (EC973_008102, A0A8H7ETW2)
  L-methionine + ATP + H2O = S-adenosyl-L-methionine + phosphate + diphosphate [RHEA:21080]

Not placed at a step:
Other members. Genes: EC973_007914 (A0A8H7BXG9)
